Organism: Sinocyclocheilus grahami. Proteins placed by automatic annotation (unreviewed entries).

Sub-pathway: S-adenosylmethioninamine from S-adenosyl-L-methionine
Step 1 of 1: adenosylmethionine decarboxylase (EC 4.1.1.50). Genes: LOC107554156 (A0A672R684), ENSSGRG00000045117.1 (A0A672RKW3), ENSSGRG00000045114.1 (A0A672RLV4)
  S-adenosyl-L-methionine + H(+) = S-adenosyl 3-(methylsulfanyl)propylamine + CO2 [RHEA:15981]

Pathway: S-adenosylmethioninamine biosynthesis (amine and polyamine biosynthesis) in Sinocyclocheilus grahami.
